Cell cycle organisation > cell cycle control > cyclin-dependent regulation > cyclin activities
Triticum aestivum, MapMan bin assignment (PLAZA 5.0)

Identifier: 13.1.1.1
Parent bin: Cell cycle organisation > cell cycle control > cyclin-dependent regulation
Child terms with annotated genes: Cell cycle organisation > cell cycle control > cyclin-dependent regulation > cyclin activities > cyclin (CYCA) (22); Cell cycle organisation > cell cycle control > cyclin-dependent regulation > cyclin activities > cyclin (CYL1) (2); Cell cycle organisation > cell cycle control > cyclin-dependent regulation > cyclin activities > cyclin (SDS) (4); Cell cycle organisation > cell cycle control > cyclin-dependent regulation > cyclin activities > cyclin (CYCB) (17); Cell cycle organisation > cell cycle control > cyclin-dependent regulation > cyclin activities > cyclin (CYCC) (7); Cell cycle organisation > cell cycle control > cyclin-dependent regulation > cyclin activities > cyclin (CYCD) (31); Cell cycle organisation > cell cycle control > cyclin-dependent regulation > cyclin activities > cyclin (CYCH) (3); Cell cycle organisation > cell cycle control > cyclin-dependent regulation > cyclin activities > cyclin (CYCJ) (3); Cell cycle organisation > cell cycle control > cyclin-dependent regulation > cyclin activities > cyclin (CYCP) (20); Cell cycle organisation > cell cycle control > cyclin-dependent regulation > cyclin activities > cyclin (CYCL) (3); Cell cycle organisation > cell cycle control > cyclin-dependent regulation > cyclin activities > cyclin (CYCT) (15)

Cell cycle organisation > cell cycle control > cyclin-dependent regulation > cyclin activities > cyclin (CYCA) (22):
- LOC123060815 (cyclin-A1-2)
- LOC123063654 (cyclin-A2-1)
- LOC123069377 (cyclin-A1-2)
- LOC123077889 (cyclin-A1-2)
- LOC123080961 (cyclin-A2-1)
- LOC123081718 (cyclin-A3-1)
- LOC123086844 (cyclin-A3-1)
- LOC123091130 (cyclin-A3-1)
- LOC123093030 (cyclin-A3-1)
- LOC123093038 (cyclin-A3-2)
- LOC123096132 (cyclin-A3-1)
- LOC123098321 (cyclin-A3-2)
- LOC123102420 (cyclin-A3-2)
- LOC123102772 (cyclin-A2-1)
- LOC123110592 (cyclin-A3-2)
- LOC123110979 (cyclin-A2-1)
- LOC123112975 (cyclin-A1-4)
- LOC123119622 (cyclin-A3-2)
- LOC123119983 (cyclin-A2-1)
- LOC123180860 (cyclin-A1-4)
- TraesCS1B03G0430700
- TraesCS4D03G0607800

Cell cycle organisation > cell cycle control > cyclin-dependent regulation > cyclin activities > cyclin (CYL1) (2):
- LOC123094017 (protein IN CHLOROPLAST ATPASE BIOGENESIS, chloroplastic)
- LOC123106170 (protein IN CHLOROPLAST ATPASE BIOGENESIS, chloroplastic)

Cell cycle organisation > cell cycle control > cyclin-dependent regulation > cyclin activities > cyclin (SDS) (4):
- LOC123081752 (cyclin-SDS-like)
- LOC123095049 (cyclin-SDS-like)
- LOC123098187 (cyclin-SDS-like)
- LOC123100153 (cyclin-SDS-like)

Cell cycle organisation > cell cycle control > cyclin-dependent regulation > cyclin activities > cyclin (CYCB) (17):
LOC123039511 LOC123046316 LOC123054171 LOC123058294 LOC123062341 LOC123071112 LOC123078209 LOC123079479 LOC123094703 LOC123094715 LOC123149771 LOC123160431 LOC123162137 LOC123167518 LOC123171493 LOC123190060 LOC543039

Cell cycle organisation > cell cycle control > cyclin-dependent regulation > cyclin activities > cyclin (CYCC) (7):
LOC123101218 LOC123104285 LOC123112545 LOC123122041 LOC123128708 LOC123138915 LOC123145834

Cell cycle organisation > cell cycle control > cyclin-dependent regulation > cyclin activities > cyclin (CYCD) (31):
LOC123041136, LOC123044173, LOC123049134, LOC123052052, LOC123082064, LOC123084996, LOC123086824, LOC123091145, LOC123093068, LOC123094707, LOC123096151, LOC123098352, LOC123099774, LOC123102387, LOC123103288, LOC123103652, LOC123104029, LOC123107179, LOC123110564, LOC123111479, LOC123111864, LOC123112258, LOC123112259, LOC123119578, LOC123120659,
LOC123121432, LOC123121776, LOC123121777, LOC123128441, LOC123185139, LOC123187919

Cell cycle organisation > cell cycle control > cyclin-dependent regulation > cyclin activities > cyclin (CYCH) (3):
- LOC123086938 (cyclin-H1-1)
- LOC123091038 (cyclin-H1-1)
- LOC123096046 (cyclin-H1-1)

Cell cycle organisation > cell cycle control > cyclin-dependent regulation > cyclin activities > cyclin (CYCJ) (3):
TraesCS4A03G0149300, TraesCS4B03G0629400, TraesCS4D03G0558900

Cell cycle organisation > cell cycle control > cyclin-dependent regulation > cyclin activities > cyclin (CYCP) (20):
LOC123041732, LOC123041811, LOC123042223, LOC123049782, LOC123050156, LOC123054083, LOC123054888, LOC123091974, LOC123127878, LOC123130253, LOC123131940, LOC123135963, LOC123136022, LOC123137757, LOC123144971, LOC123181658, LOC123181932, LOC123185868, LOC123186205, LOC123189969

Cell cycle organisation > cell cycle control > cyclin-dependent regulation > cyclin activities > cyclin (CYCL) (3):
- LOC123128574 (uncharacterized LOC123128574)
- LOC123138441 (uncharacterized LOC123138441)
- TraesCS6D03G0725100

Cell cycle organisation > cell cycle control > cyclin-dependent regulation > cyclin activities > cyclin (CYCT) (15):
LOC123045775 LOC123053666 LOC123061225 LOC123086514 LOC123086517 LOC123091478 LOC123091481 LOC123096443 LOC123096446 LOC123110943 LOC123119992 LOC123132072 LOC123189548 TraesCS5A03G0269200 TraesCS6B03G0310500
